# Biosynthesis of various plant secondary metabolites - Pseudomonas germanica
KEGG pathway pgf00999
Organism: Pseudomonas germanica (Prokaryotes > Bacteria > other Gammaproteobacteria > Pseudomonas)
Projected from a reference pathway through KEGG orthologs, so not all of it need apply to this organism.
Only part of this genome's gene assignments is listed here.
Class: Metabolism > Biosynthesis of other secondary metabolites

Reactions
cis-beta-D-Glucosyl-2-hydroxycinnamate => cis-2-Hydroxycinnamate. cis-beta-D-Glucosyl-2-hydroxycinnamate + H2O <=> cis-2-Hydroxycinnamate + D-Glucose (R04998, EC 3.2.1.21). Catalysed by beta-glucosidase: bglX (J0G10_07790).
